One subsystem of EMBL GEMs Psychrobacter phenylpyruvicus DSM 7000 NBRC 102152, a genome-scale metabolic model of Psychrobacter phenylpyruvicus DSM 7000 NBRC 102152: 32 reactions and 21 genes.
The model file names no subsystems; reactions are grouped by the subsystem or pathway that their identifiers have in BiGG, VMH, KEGG or MetaCyc, so a group may be only a fragment of its pathway.

- Acetaldehyde [extracellular space] <=> Acetaldehyde [cytosol]. Acetaldehyde reversible transport, spontaneous (no gene).
- L-Alanine [extracellular space] + H+ [extracellular space] <=> L-Alanine [cytosol] + H+ [cytosol]. L alanine reversible transport via proton symport, encoded by WP_028859369.1 or WP_037032022.1.
- L-Arginine [extracellular space] + H+ [extracellular space] => L-Arginine [cytosol] + H+ [cytosol]. L arganine reversible transport via proton symport, encoded by WP_028858768.1.
- L-Arginine [extracellular space] <=> L-Arginine [cytosol]. ARGtiDF, encoded by WP_028858768.1.
- Benzoate [extracellular space] <=> Benzoate [cytosol]. Benzoate transport (diffusion), spontaneous (no gene).
- Choline [extracellular space] + H+ [extracellular space] <=> Choline [cytosol] + H+ [cytosol]. Choline transport via proton symport, encoded by WP_028859811.1 or WP_037031433.1.
- CO2 [extracellular space] <=> CO2 [cytosol]. CO2 transporter via diffusion, spontaneous (no gene).
- H+ [extracellular space] + D-Lactate [extracellular space] <=> H+ [cytosol] + D-Lactate [cytosol]. D lactate transport via proton symport, encoded by WP_028858127.1.
- Ethanolamine [extracellular space] <=> Ethanolamine [cytosol]. Ethanolamine transport via diffusion  extracellular, no gene assigned.
- Glycolate [extracellular space] + H+ [extracellular space] <=> Glycolate [cytosol] + H+ [cytosol]. Glycolate transport via proton symport, reversible, encoded by WP_028858127.1.
- Glycine [extracellular space] + H+ [extracellular space] <=> Glycine [cytosol] + H+ [cytosol]. Glycine reversible transport via proton symport, encoded by WP_037032022.1.
- H2O [extracellular space] <=> H2O [cytosol]. H2O transport via diffusion, encoded by WP_028857964.1 (can also be spontaneous).
- Hydrogen sulfide [extracellular space] <=> Hydrogen sulfide [cytosol]. H2St, spontaneous (no gene).
- H+ [extracellular space] + Potassium [extracellular space] => H+ [cytosol] + Potassium [cytosol]. Potassium reversible transport  via proton symport, encoded by WP_028858858.1 or WP_028859600.1 or (WP_028859600.1 and WP_028859601.1).
- H+ [extracellular space] + L-Lactate [extracellular space] <=> H+ [cytosol] + L-Lactate [cytosol]. L lactate reversible transport via proton symport, encoded by WP_028858127.1.
- L-Lysine [extracellular space] <=> L-Lysine [cytosol]. LYStiDF, encoded by WP_028858768.1.
- Sodium [cytosol] + H+ [extracellular space] => H+ [cytosol] + Sodium [extracellular space]. Sodium proton antiporter  HNA is 11, encoded by WP_028858022.1 or WP_028859632.1.
- 2 Sodium [cytosol] + 3 H+ [extracellular space] => 3 H+ [cytosol] + 2 Sodium [extracellular space]. Sodium proton antiporter (H:NA is 1.5), encoded by WP_028858964.1.
- Ammonium [extracellular space] <=> Ammonium [cytosol]. Ammonia reversible transport, encoded by WP_028859362.1 (can also be spontaneous).
- O2 [extracellular space] <=> O2 [cytosol]. O2 transport  diffusion, spontaneous (no gene).
- Ornithine [extracellular space] <=> Ornithine [cytosol]. Ornithine transport via diffusion, encoded by WP_028858768.1.
- H+ [extracellular space] + Phosphate [extracellular space] <=> H+ [cytosol] + Phosphate [cytosol]. Phosphate reversible transport via symport, encoded by WP_028858531.1.
- Sodium [extracellular space] + (R)-Pantothenate [extracellular space] <=> Sodium [cytosol] + (R)-Pantothenate [cytosol]. Pantothenate sodium symporter, encoded by WP_051584398.1.
- H+ [extracellular space] + L-Proline [extracellular space] <=> H+ [cytosol] + L-Proline [cytosol]. L proline reversible transport via proton symport, encoded by WP_028859772.1.
- Sodium [extracellular space] + L-Proline [extracellular space] => Sodium [cytosol] + L-Proline [cytosol]. Na+/Proline-L symporter, encoded by WP_028859772.1 or WP_028859912.1.
- Sodium [extracellular space] + L-Serine [extracellular space] => Sodium [cytosol] + L-Serine [cytosol]. L-serine via sodium symport, encoded by WP_028857715.1.
- Spermidine [cytosol] + H+ [extracellular space] => H+ [cytosol] + Spermidine [extracellular space]. Spermidine transport out via proton antiport, encoded by WP_028858949.1.
- H+ [extracellular space] + Succinate [extracellular space] <=> H+ [cytosol] + Succinate [cytosol]. Succinate transport via proton symport, encoded by WP_028858437.1.
- Sodium [extracellular space] + L-Threonine [extracellular space] => Sodium [cytosol] + L-Threonine [cytosol]. L-threonine  via sodium symport, encoded by WP_028857715.1.
- Xanthine [extracellular space] <=> Xanthine [cytosol]. Xanthine reversible transport, no gene assigned.
- 2-Oxoglutarate [cytosol] + L-Malate [extracellular space] <=> L-Malate [cytosol] + 2-Oxoglutarate [extracellular space]. Alpha ketoglutaratemalate transporter, encoded by WP_028858437.1.
- 2-Oxoglutarate [extracellular space] + H+ [extracellular space] <=> 2-Oxoglutarate [cytosol] + H+ [cytosol]. 2 oxoglutarate reversible transport via symport, encoded by WP_028858437.1.

Genes: WP_028858437.1, WP_028859369.1, WP_037032022.1, WP_028858768.1, WP_028859811.1, WP_037031433.1, WP_028858127.1, WP_028857964.1, WP_028858858.1, WP_028859600.1, WP_028859601.1, WP_028858022.1, WP_028859632.1, WP_028858964.1, WP_028859362.1, WP_028858531.1, WP_051584398.1, WP_028859772.1, WP_028859912.1, WP_028857715.1, WP_028858949.1

Subsystem: Transport, extracellular